One subsystem of 9749 (GEMsforTrophicLevels), a genome-scale metabolic model of Delphinapterus leucas: 22 reactions and 24 genes.

1. HMR_4657, EC 2.3.1.37
   2-amino-3-oxoadipate + H+ -> 5-aminolevulinate + CO2  (mitochondria)
   Genes: ENSDLEG00000002468 or ALAS2 or ALAS1
   Evidence: PMID 7592562

2. HMR_4744, EC 4.2.1.24
   2 5-aminolevulinate -> H+ + 2 H2O + porphobilinogen  (cytosol)
   Genes: ALAD
   Evidence: PMID 15144063, 2394940

3. HMR_4746, EC 2.5.1.61
   H2O + 4 porphobilinogen -> 4 H+ + hydroxymethylbilane + 4 NH3  (cytosol)
   Genes: HMBS
   Evidence: PMID 1418238

4. HMR_4748, EC 4.2.1.75
   hydroxymethylbilane -> H2O + uroporphyrinogen III  (cytosol)
   Genes: ENSDLEG00000014706 or UROS
   Evidence: PMID 3138984, 6466301, 7092213

5. HMR_4750, EC 4.1.1.37
   4 H+ + uroporphyrinogen III -> 4 CO2 + coproporphyrinogen III  (cytosol)
   Genes: UROD

6. HMR_4752, EC 1.3.3.3
   coproporphyrinogen III + 2 H+ + O2 -> 2 CO2 + 2 H2O + protoporphyrinogen IX  (cytosol)
   Genes: CPOX
   Evidence: PMID 11248690, 16176984, 16239244

7. HMR_4757, EC 1.3.3.4
   3 O2 + protoporphyrinogen IX -> 3 H2O2 + protoporphyrin  (cytosol)
   Genes: PPOX

8. HMR_4770
   coproporphyrin III + 6 H+ <-> coproporphyrinogen III  (cytosol)
   Evidence: PMID 11281297

9. HMR_4768
   6 H+ + uroporphyrin III <-> uroporphyrinogen III  (cytosol)
   Evidence: PMID 11281297

10. HMR_4769
   6 H+ + uroporphyrin I <-> uroporphyrinogen III  (cytosol)
   Evidence: PMID 11281297

11. HMR 4771
   H2O + uroporphyrinogen I <-> hydroxymethylbilane  (cytosol)

12. HMR_4755, EC 1.3.3.4
   3 O2 + protoporphyrinogen IX -> 3 H2O2 + protoporphyrin  (mitochondria)
   Genes: PPOX
   Evidence: PMID 14535846, 16621625, 9578577

13. HMR_4758, EC 4.99.1.1
   Fe2+ [mitochondria] + protoporphyrin [mitochondria] -> 2 H+ [cytosol] + heme [mitochondria]
   Genes: FECH
   Evidence: PMID 11175906, 11215517, 11853551, 11947230, 1624416, 182145, 2310748, 3196293, 3702737, 406931, 6425295, 7309736, 8818224, 9712849, 9808757

14. HMR_4762, EC 4.4.1.17
   apocytochrome-C + heme -> cytochrome-C  (mitochondria)
   Genes: HCCS

15. Uroporphyrinogen Decarboxylase, EC 4.1.1.37
   4 H+ + uroporphyrinogen I -> 4 CO2 + coproporphyrinogen I  (cytosol)
   Genes: UROD
   Evidence: PMID 17360334

16. HMR_4773
   coproporphyrin I + 6 H+ <-> coproporphyrinogen I  (cytosol)
   Evidence: PMID 11281297

17. HMR_3991, EC 1.16.3.1
   4 Fe2+ + 4 H+ + O2 -> 4 Fe3+ + 2 H2O  (extracellular)
   Genes: FTMT or ENSDLEG00000000903 or LOC115803360 or HPS3 or CP or ENSDLEG00000008928 or ENSDLEG00000017511
   Evidence: PMID 16405854, 2154449, 9162052, 9722559

18. HMR_6395, EC 1.-.-.-
   ascorbate + 2 Fe3+ -> dehydroascorbic acid + 2 Fe2+ + 2 H+  (extracellular)
   Genes: CYBRD1

19. HMR_4763, EC 1.14.99.3
   3 FADH2 + 2 H+ + hemoglobin + 3 O2 -> biliverdin + CO + 3 FAD + Fe3+ + globin + 3 H2O  (cytosol)
   Genes: HMOX1 or HMOX2

20. HMR_4764, EC 1.3.1.24
   biliverdin + H+ + NADH -> bilirubin + NAD+  (cytosol)
   Genes: BLVRA or BLVRB

21. HMR_8634, EC 1.5.1.30, 1.3.1.24
   biliverdin + H+ + NADPH -> bilirubin + NADP+  (cytosol)
   Genes: BLVRA or BLVRB

22. HMR_9717
   globin + heme -> hemoglobin  (cytosol)

Genes: FTMT, ENSDLEG00000000903, LOC115803360, HPS3, CP, ENSDLEG00000008928, ENSDLEG00000017511, ENSDLEG00000002468, ALAS2, ALAS1, ALAD, HMBS, ENSDLEG00000014706, UROS, UROD, CPOX, PPOX, FECH, HCCS, HMOX1, HMOX2, BLVRA, BLVRB, CYBRD1

Subsystem: Porphyrin metabolism